L-methionine biosynthesis via de novo pathway in Phreatobacter cathodiphilus

Class: Amino-acid biosynthesis. Proteins placed by automatic annotation (unreviewed entries).

Sub-pathway: L-homocysteine from O-succinyl-L-homoserine
Step 1 of 1. Genes: metZ (C6569_01655, A0A2S0N6Y1)
  O-succinyl-L-homoserine + hydrogen sulfide = L-homocysteine + succinate [RHEA:27826]

Sub-pathway: L-homoserine from L-aspartate
Step 1 of 3: aspartate kinase (EC 2.7.2.4). Genes: C6569_20105 (A0A2S0NG79)
  L-aspartate + ATP = 4-phospho-L-aspartate + ADP [RHEA:23776]
Step 2 of 3: aspartate-semialdehyde dehydrogenase (EC 1.2.1.11). Genes: asd (C6569_16950, A0A2S0NF96)
  L-aspartate 4-semialdehyde + phosphate + NADP(+) = 4-phospho-L-aspartate + NADPH + H(+) [RHEA:24284]

Sub-pathway: L-methionine from L-homocysteine (MetH route)
Step 1 of 1: methionine synthase (EC 2.1.1.13). Genes: C6569_11100 (A0A2S0NBM7)
  (6S)-5-methyl-5,6,7,8-tetrahydrofolate + L-homocysteine = (6S)-5,6,7,8-tetrahydrofolate + L-methionine [RHEA:11172]

Sub-pathway: O-acetyl-L-homoserine from L-homoserine
Step 1 of 1: homoserine O-acetyltransferase (EC 2.3.1.31). Genes: metXA (C6569_17825, A0A2S0NF14)
  L-homoserine + acetyl-CoA = O-acetyl-L-homoserine + CoA [RHEA:13701]

Not placed at a step:
Other members. Genes: C6569_08880 (A0A2S0NAP6)
